Nitrogen metabolism in Necator americanus

Class: Energy metabolism. Proteins placed by automatic annotation (unreviewed entries).

Member: glutamate synthase (NADH) (EC 1.4.1.14). Genes: NECAME_02415 (W2TEQ1)
  2 L-glutamate + NAD(+) = L-glutamine + 2-oxoglutarate + NADH + H(+) [RHEA:13753]
